L-kynurenine degradation in Anopheles epiroticus

Class: Amino-acid degradation. Proteins placed by automatic annotation (unreviewed entries).

Other members. Genes: AEPI000104 (A0A182NZM3)
